Complex: Predicted complex C19orf47-KIF13B-KIF1A-KIF1C and others
Organism: Homo sapiens
Complex Portal accession: CPX-21486

Components:
1. KIF1C (Kinesin-like protein KIF1C, UniProt O43896)
2. NEMF (Ribosome quality control complex subunit NEMF, UniProt O60524)
3. KIF1A (Kinesin-like protein KIF1A, UniProt Q12756)
4. C19orf47 (Uncharacterized protein C19orf47, UniProt Q8N9M1)
5. KIF13B (Kinesin-like protein KIF13B, UniProt Q9NQT8)

hu.MAP: huMAP3_09507.1
Evidence: machine learning method evidence used in automatic assertion (ECO:0008004)